Clusters of the STRING functional association network
Organism: Oryza sativa Japonica Group

SAM dependent carboxyl methyltransferase, and Heat shock protein 21-like: A0A0N7KEQ9, A0A0N7KH61, A0A0N7KJW0, A0A0N7KLU6, A0A0N7KSQ6, A0A0P0V734, A0A0P0VG37, A0A0P0WG30, A0A0P0WG49, A0A0P0WUI3, A0A0P0WUP8, A0A0P0WUX5, A0A0P0WUZ9, A0A0P0WV01, A0A0P0WVT4, A0A0P0WVZ1, A0A0P0WW20, A0A0P0WW24, A0A0P0WW84, A0A0P0Y0R4, A0A0P0Y190, B7EHF3_ORYSJ, B9FNY9_ORYSJ, C7J5G8_ORYSJ, C7J9B3_ORYSJ, Q0J688_ORYSJ, Q0J9G4_ORYSJ, Q10L33_ORYSJ, Q33B97_ORYSJ, Q53L02_ORYSJ, Q53L31_ORYSJ, Q53L40_ORYSJ, Q53NP7_ORYSJ, Q5JKD5_ORYSJ, Q5Z496_ORYSJ, Q5Z4A0_ORYSJ, Q67VH4_ORYSJ, Q69UX7_ORYSJ, Q6ZI02_ORYSJ, Q7G754_ORYSJ, Q7XI35_ORYSJ, Q7XPJ8_ORYSJ, Q8S5Q4_ORYSJ, P0480E02.32, Q9FW31_ORYSJ
SAM dependent carboxyl methyltransferase: A0A0N7KJW0, A0A0N7KLU6, A0A0N7KSQ6, A0A0P0V734, A0A0P0WG49, A0A0P0WUI3, A0A0P0WUP8, A0A0P0WUX5, A0A0P0WUZ9, A0A0P0WV01, A0A0P0WVT4, A0A0P0WVZ1, A0A0P0WW20, A0A0P0WW24, A0A0P0Y0R4, A0A0P0Y190, B7EHF3_ORYSJ, B9FNY9_ORYSJ, C7J9B3_ORYSJ, Q53L02_ORYSJ, Q53L31_ORYSJ, Q53L40_ORYSJ, Q5Z496_ORYSJ, Q5Z4A0_ORYSJ, Q67VH4_ORYSJ, Q69UX7_ORYSJ, Q6ZI02_ORYSJ, Q7XPJ8_ORYSJ, Q9FW31_ORYSJ
SAM dependent carboxyl methyltransferase: A0A0N7KJW0, A0A0N7KLU6, A0A0N7KSQ6, A0A0P0V734, A0A0P0WUI3, A0A0P0WUP8, A0A0P0WUX5, A0A0P0WUZ9, A0A0P0WVT4, A0A0P0WVZ1, A0A0P0WW20, A0A0P0WW24, A0A0P0Y0R4, A0A0P0Y190, B9FNY9_ORYSJ, Q53L02_ORYSJ, Q53L31_ORYSJ, Q53L40_ORYSJ, Q5Z496_ORYSJ, Q5Z4A0_ORYSJ, Q67VH4_ORYSJ, Q69UX7_ORYSJ, Q6ZI02_ORYSJ, Q9FW31_ORYSJ
SAM dependent carboxyl methyltransferase: A0A0P0V734, A0A0P0WUI3, A0A0P0WUZ9, A0A0P0WVT4, A0A0P0WVZ1, A0A0P0WW20, A0A0P0WW24, A0A0P0Y0R4, Q53L31_ORYSJ, Q5Z496_ORYSJ, Q9FW31_ORYSJ
SAM dependent carboxyl methyltransferase: A0A0P0V734, A0A0P0WUZ9, A0A0P0WVT4, A0A0P0WVZ1, A0A0P0WW24, A0A0P0Y0R4
SAM dependent carboxyl methyltransferase: A0A0N7KSQ6, A0A0P0WUP8, A0A0P0WUX5, A0A0P0Y190, Q5Z4A0_ORYSJ, Q69UX7_ORYSJ
Mostly uncharacterized, incl. Heat shock protein 21-like, and Allene oxide cyclase/Dirigent protein: A0A0N7KEQ9, A0A0N7KH61, A0A0P0VG37, A0A0P0WG30, A0A0P0WW84, C7J5G8_ORYSJ, Q0J688_ORYSJ, Q0J9G4_ORYSJ, Q10L33_ORYSJ, Q33B97_ORYSJ, Q53NP7_ORYSJ, Q5JKD5_ORYSJ, Q7G754_ORYSJ, Q7XI35_ORYSJ, Q8S5Q4_ORYSJ, P0480E02.32
Mostly uncharacterized, incl. Heat shock protein 21-like, and B3 domain-containing transcription factor LEC2-like: A0A0N7KH61, A0A0P0WW84, C7J5G8_ORYSJ, Q0J688_ORYSJ, Q0J9G4_ORYSJ, Q10L33_ORYSJ, Q33B97_ORYSJ, Q5JKD5_ORYSJ, Q7G754_ORYSJ, Q7XI35_ORYSJ, P0480E02.32
Mixed, incl. Response to oomycetes: A0A0N7KH61, C7J5G8_ORYSJ, Q0J688_ORYSJ, Q0J9G4_ORYSJ, Q7XI35_ORYSJ
FR47-like protein, and GNAT domain: A0A0P0W427, Q10Q85_ORYSJ, Q5Z8X3_ORYSJ, Q7EYF5_ORYSJ, Q7XPF1_ORYSJ
AT-hook motif nuclear-localized protein 15-29, and mRNA cap binding complex: Q0D7L7_ORYSJ, Q1EHT3_ORYSJ, Q5VS68_ORYSJ, Q69XX7_ORYSJ, Q6K709_ORYSJ
Mixed, incl. Negative regulation of cell population proliferation, and Respiratory chain complex II assembly: A0A0N7KJI9, A0A0P0UZ06, A0A0P0V3H4, A0A0P0V921, A0A0P0WQ34, A0A0P0WX73, A0A0P0XTF9, A0A0P0YBL3, B7F8P9_ORYSJ, B7F8Y1_ORYSJ, B9FKA6_ORYSJ, Q0D8V8_ORYSJ, Q0DAH9_ORYSJ, PSK2, Q10ND8_ORYSJ, Q2QLN9_ORYSJ, Q2R3B8_ORYSJ, Q5JM96_ORYSJ, Q5N9W1_ORYSJ, KMK0024M20.25, Q5Z480_ORYSJ, Q5ZD40_ORYSJ, Q6I5W4_ORYSJ, Q6K493_ORYSJ, Q6K9X2_ORYSJ, Q6YZI9_ORYSJ, Q6Z1L3_ORYSJ, Q6ZGV4_ORYSJ, Q7XCY0_ORYSJ, Q7XM22_ORYSJ, Q7XM23_ORYSJ, P0455C04.17, Q94DB9_ORYSJ, Q9FRF5_ORYSJ
Mixed, incl. Negative regulation of cell population proliferation, and Respiratory chain complex II assembly: A0A0P0UZ06, A0A0P0V3H4, A0A0P0V921, A0A0P0WQ34, A0A0P0XTF9, A0A0P0YBL3, B7F8P9_ORYSJ, B7F8Y1_ORYSJ, B9FKA6_ORYSJ, Q0D8V8_ORYSJ, Q0DAH9_ORYSJ, PSK2, Q10ND8_ORYSJ, Q2QLN9_ORYSJ, Q2R3B8_ORYSJ, Q5JM96_ORYSJ, Q5N9W1_ORYSJ, KMK0024M20.25, Q5Z480_ORYSJ, Q6I5W4_ORYSJ, Q6K493_ORYSJ, Q6K9X2_ORYSJ, Q6YZI9_ORYSJ, Q6Z1L3_ORYSJ, Q7XM22_ORYSJ, Q9FRF5_ORYSJ
Mixed, incl. Respiratory chain complex II assembly, and Protein SCAI: A0A0P0UZ06, A0A0P0XTF9, A0A0P0YBL3, B7F8Y1_ORYSJ, Q0D8V8_ORYSJ, Q0DAH9_ORYSJ, PSK2, Q2QLN9_ORYSJ, Q2R3B8_ORYSJ, KMK0024M20.25, Q5Z480_ORYSJ, Q6I5W4_ORYSJ, Q6K493_ORYSJ, Q6K9X2_ORYSJ, Q6Z1L3_ORYSJ, Q9FRF5_ORYSJ
Mixed, incl. Respiratory chain complex II assembly, and DVL: A0A0P0UZ06, A0A0P0YBL3, B7F8Y1_ORYSJ, Q0D8V8_ORYSJ, Q0DAH9_ORYSJ, PSK2, Q2R3B8_ORYSJ, KMK0024M20.25, Q6I5W4_ORYSJ, Q6K9X2_ORYSJ, Q6Z1L3_ORYSJ
Mixed, incl. Sulfation, and Arabinogalactan peptide: A0A0P0YBL3, B7F8Y1_ORYSJ, PSK2, Q6I5W4_ORYSJ, Q6K9X2_ORYSJ
Mixed, incl. Protein SCAI: A0A0P0XTF9, Q2QLN9_ORYSJ, Q5Z480_ORYSJ, Q6K493_ORYSJ, Q9FRF5_ORYSJ
DVL family, and Water Stress and Hypersensitive response: A0A0P0V3H4, A0A0P0V921, A0A0P0WQ34, B7F8P9_ORYSJ, B9FKA6_ORYSJ, Q10ND8_ORYSJ, Q5JM96_ORYSJ, Q5N9W1_ORYSJ, Q6YZI9_ORYSJ, Q7XM22_ORYSJ
DVL family: A0A0P0V3H4, A0A0P0WQ34, B7F8P9_ORYSJ, B9FKA6_ORYSJ, Q5JM96_ORYSJ
Arabinogalactan peptide, and Arabinogalactan protein 16/20/22/41: A0A0N7KJI9, A0A0P0WX73, Q5ZD40_ORYSJ, P0455C04.17, Q94DB9_ORYSJ
Mixed, incl. O-acetyltransferase activity, and 10 TM Acyl Transferase domain found in Cas1p: A0A0N7KCT1, A0A0N7KT51, A0A0P0V3T9, A0A0P0V7U9, A0A0P0VI24, A0A0P0WBE1, A0A0P0WDG2, A0A0P0WDK1, A0A0P0WUJ3, A0A0P0WV04, A0A0P0WV46, A0A0P0WV53, A0A0P0WVJ5, A0A0P0WX99, A0A0P0X6L3, A0A0P0X6U6, A0A0P0X9N4, A0A0P0Y3R3, B9FD23_ORYSJ, XOAT2, B9FTL2_ORYSJ, Q0JK80_ORYSJ, XOAT11, Q10MC5_ORYSJ, XOAT6, Q10QA8_ORYSJ, ROC3, Q5N8Y9_ORYSJ, Q5QNK9_ORYSJ, Q5VN15_ORYSJ, Q5VQ40_ORYSJ, XOAT9, Q5Z4W6_ORYSJ, Q5ZCH7_ORYSJ, Q65XI0_ORYSJ, Q67V91_ORYSJ, Q67V92_ORYSJ, Q67V93_ORYSJ, Q67V94_ORYSJ, Q67VA1_ORYSJ, Q6H6L3_ORYSJ, Q6I5B4_ORYSJ, Q6I642_ORYSJ, Q6K2D5_ORYSJ, Q6K2Z7_ORYSJ, Q6L5D7_ORYSJ, XOAT14, Q84Z39_ORYSJ, Q84Z44_ORYSJ, Q8RZF8_ORYSJ, Q94EA4_ORYSJ, Q9FVY6_ORYSJ
Mixed, incl. O-acetyltransferase activity, and Thionin: A0A0N7KCT1, A0A0N7KT51, A0A0P0V3T9, A0A0P0V7U9, A0A0P0VI24, A0A0P0WBE1, A0A0P0WDG2, A0A0P0WDK1, A0A0P0WUJ3, A0A0P0WV46, A0A0P0WV53, A0A0P0WVJ5, A0A0P0WX99, A0A0P0X6U6, A0A0P0X9N4, A0A0P0Y3R3, XOAT2, B9FTL2_ORYSJ, Q0JK80_ORYSJ, XOAT6, ROC3, Q5N8Y9_ORYSJ, Q5VN15_ORYSJ, Q5VQ40_ORYSJ, Q5Z4W6_ORYSJ, Q65XI0_ORYSJ, Q67VA1_ORYSJ, Q6H6L3_ORYSJ, Q6I5B4_ORYSJ, Q6I642_ORYSJ, Q6K2D5_ORYSJ, Q6K2Z7_ORYSJ, Q8RZF8_ORYSJ, Q94EA4_ORYSJ, Q9FVY6_ORYSJ
Mixed, incl. O-acetyltransferase activity, and Transport and Golgi organisation protein 2: A0A0N7KCT1, A0A0N7KT51, A0A0P0V3T9, A0A0P0VI24, A0A0P0WBE1, A0A0P0WDG2, A0A0P0WDK1, A0A0P0WUJ3, A0A0P0WV46, A0A0P0WV53, A0A0P0WVJ5, A0A0P0X6U6, A0A0P0X9N4, A0A0P0Y3R3, XOAT2, B9FTL2_ORYSJ, XOAT6, ROC3, Q5VN15_ORYSJ, Q5VQ40_ORYSJ, Q65XI0_ORYSJ, Q67VA1_ORYSJ, Q6H6L3_ORYSJ, Q6I5B4_ORYSJ, Q6I642_ORYSJ, Q6K2D5_ORYSJ, Q6K2Z7_ORYSJ, Q8RZF8_ORYSJ, Q9FVY6_ORYSJ
O-acetyltransferase activity, and WAT1-related protein: A0A0P0V3T9, A0A0P0WV53, A0A0P0WVJ5, A0A0P0X6U6, A0A0P0Y3R3, XOAT2, XOAT6, ROC3, Q5VN15_ORYSJ, Q5VQ40_ORYSJ, Q65XI0_ORYSJ, Q67VA1_ORYSJ, Q6H6L3_ORYSJ, Q6I5B4_ORYSJ, Q8RZF8_ORYSJ
Trichome birefringence-like family, and WAT1-related protein: A0A0P0V3T9, A0A0P0X6U6, XOAT2, XOAT6, ROC3, Q5VQ40_ORYSJ, Q65XI0_ORYSJ, Q6H6L3_ORYSJ, Q6I5B4_ORYSJ, Q8RZF8_ORYSJ
Mixed, incl. Homeobox-leucine zipper protein GLABRA2/ANL2/PDF2/ATML1-like, and Plant-type cell wall modification: XOAT6, ROC3, Q6H6L3_ORYSJ, Q6I5B4_ORYSJ, Q8RZF8_ORYSJ
Mixed, incl. Transport and Golgi organisation protein 2, and cGMP metabolic process: A0A0N7KCT1, A0A0P0VI24, A0A0P0WDG2, A0A0P0WDK1, A0A0P0X9N4, B9FTL2_ORYSJ, Q6I642_ORYSJ, Q6K2D5_ORYSJ, Q6K2Z7_ORYSJ, Q9FVY6_ORYSJ
Mixed, incl. Transport and Golgi organisation protein 2, and Tetraspani, plant: A0A0N7KCT1, A0A0P0WDG2, A0A0P0X9N4, Q6K2D5_ORYSJ, Q9FVY6_ORYSJ
Thionin, and NTF2-like domain superfamily: A0A0P0V7U9, A0A0P0WX99, Q0JK80_ORYSJ, Q5N8Y9_ORYSJ, Q5Z4W6_ORYSJ, Q94EA4_ORYSJ
10 TM Acyl Transferase domain found in Cas1p, and O-acetyltransferase activity: A0A0P0WV04, B9FD23_ORYSJ, XOAT11, Q10MC5_ORYSJ, Q10QA8_ORYSJ, Q5QNK9_ORYSJ, XOAT9, Q5ZCH7_ORYSJ, Q67V91_ORYSJ, Q67V92_ORYSJ, Q67V93_ORYSJ, Q67V94_ORYSJ, Q6L5D7_ORYSJ, XOAT14, Q84Z39_ORYSJ, Q84Z44_ORYSJ
10 TM Acyl Transferase domain found in Cas1p, and O-acetyltransferase activity: A0A0P0WV04, B9FD23_ORYSJ, XOAT11, Q10MC5_ORYSJ, XOAT9, Q5ZCH7_ORYSJ, Q67V93_ORYSJ, Q6L5D7_ORYSJ, XOAT14, Q84Z39_ORYSJ, Q84Z44_ORYSJ
10 TM Acyl Transferase domain found in Cas1p, and Sialate O-acetylesterase domain: B9FD23_ORYSJ, Q10MC5_ORYSJ, Q5ZCH7_ORYSJ, Q67V93_ORYSJ, Q6L5D7_ORYSJ, XOAT14
Btz domain, and GDSL/SGNH-like Acyl-Esterase family found in Pmr5 and Cas1p: Q10QA8_ORYSJ, Q5QNK9_ORYSJ, Q67V91_ORYSJ, Q67V92_ORYSJ, Q67V94_ORYSJ
Mixed, incl. Protein of unknown function (DUF4005), and Galactose oxidase/kelch, beta-propeller: A0A0P0VHM0, A0A0P0VR55, A0A0P0W2V4, A0A0P0WGS0, A0A0P0WLJ4, A0A0P0WU21, A0A0P0WYM6, A0A0P0XY05, A0A0P0YBZ1, B9FBY1_ORYSJ, Q0DTQ9_ORYSJ, Q0E3X3_ORYSJ, Q0IXM9_ORYSJ, Q0IZR1_ORYSJ, Q10RF0_ORYSJ, Q337M8_ORYSJ, Q33B79_ORYSJ, Q5N762_ORYSJ, Q5VMB6_ORYSJ, Q5Z9H2_ORYSJ, Q5ZCM1_ORYSJ, Q65X91_ORYSJ, Q69TY0_ORYSJ, Q69XG0_ORYSJ, Q6YXT2_ORYSJ, Q75J30_ORYSJ, Q7FAG5_ORYSJ, Q84K39_ORYSJ, P0552F09.118, Q8H8D5_ORYSJ, Q8L465_ORYSJ, Q8L535_ORYSJ, Q8L544_ORYSJ, Q94LF5_ORYSJ, Q9AV02_ORYSJ
Mixed, incl. Protein of unknown function (DUF4005), and Galactose oxidase/kelch, beta-propeller: A0A0P0VR55, A0A0P0WGS0, A0A0P0WLJ4, A0A0P0WYM6, A0A0P0YBZ1, B9FBY1_ORYSJ, Q0E3X3_ORYSJ, Q0IXM9_ORYSJ, Q0IZR1_ORYSJ, Q10RF0_ORYSJ, Q337M8_ORYSJ, Q5VMB6_ORYSJ, Q5ZCM1_ORYSJ, Q65X91_ORYSJ, Q69TY0_ORYSJ, Q69XG0_ORYSJ, Q6YXT2_ORYSJ, Q75J30_ORYSJ, Q7FAG5_ORYSJ, Q84K39_ORYSJ, P0552F09.118, Q8H8D5_ORYSJ, Q94LF5_ORYSJ
Mixed, incl. Domain of unknown function DUF4005, and Response to calcium ion: A0A0P0WLJ4, A0A0P0WYM6, A0A0P0YBZ1, B9FBY1_ORYSJ, Q0IXM9_ORYSJ, Q10RF0_ORYSJ, Q5VMB6_ORYSJ, Q69XG0_ORYSJ, Q75J30_ORYSJ, Q8H8D5_ORYSJ
Response to calcium ion, and Domain of unknown function DUF4005: B9FBY1_ORYSJ, Q10RF0_ORYSJ, Q5VMB6_ORYSJ, Q69XG0_ORYSJ, Q8H8D5_ORYSJ
Mixed, incl. Galactose oxidase/kelch, beta-propeller, and Stromal side of plastid thylakoid membrane: A0A0P0VR55, A0A0P0WGS0, Q0E3X3_ORYSJ, Q0IZR1_ORYSJ, Q337M8_ORYSJ, Q5ZCM1_ORYSJ, Q65X91_ORYSJ, Q69TY0_ORYSJ, P0552F09.118, Q94LF5_ORYSJ
Mixed, incl. Stromal side of plastid thylakoid membrane, and Electron-transferring-flavoprotein dehydrogenase activity: A0A0P0VR55, Q0E3X3_ORYSJ, Q0IZR1_ORYSJ, Q337M8_ORYSJ, Q65X91_ORYSJ
Galactose oxidase/kelch, beta-propeller, and WAT1-related protein: A0A0P0WGS0, Q5ZCM1_ORYSJ, Q69TY0_ORYSJ, P0552F09.118, Q94LF5_ORYSJ
